Folate metabolism in Corynebacterium phoceense DSM 100570
Subsystem of AGORA2 Corynebacterium phoceense DSM 100570, a genome-scale metabolic model of Corynebacterium phoceense DSM 100570, version 2.01. It holds 23 reactions and 20 genes.

reaction | equation | compartment | EC | gene rule | PMID
ADCS: 4-amino-4-deoxychorismate synthase | chorismate + L-glutamine -> 4-amino-4-deoxychorismate + L-glutamate | cytosol | 2.6.1.85 | BN9444_RS06605 | -
ADCL: 4-aminobenzoate synthase | 4-amino-4-deoxychorismate -> 4-Aminobenzoate + proton + Pyruvate | cytosol | 4.1.3.38 | BN9444_RS06610 or BN9444_RS01695 | -
DHPS: dihydropteroate synthase | 2-Amino-4-hydroxy-6-hydroxymethyl-7,8-dihydropteridine + 4-Aminobenzoate -> Dihydropteroate + Water | cytosol | 2.5.1.15 | folP [BN9444_RS00630] or folK [BN9444_RS00620] | -
DHFS: dihydrofolate synthase | ATP + Dihydropteroate + L-glutamate -> ADP + 7,8-Dihydrofolate + proton + hydrogenphosphate | cytosol | 6.3.2.12 | BN9444_RS12150 and BN9444_RS12150 | -
DHFOR2: dihydrofolate reductase | 7,8-Dihydrofolate + Nicotinamide adenine dinucleotide phosphate <-> Folate + Nicotinamide adenine dinucleotide phosphate - reduced | cytosol | 1.5.1.3 | BN9444_RS05010 | -
DHFR: Dihydrofolate Reductase | 7,8-Dihydrofolate + proton + Nicotinamide adenine dinucleotide phosphate - reduced <-> Nicotinamide adenine dinucleotide phosphate + 5,6,7,8-Tetrahydrofolate | cytosol | 1.5.1.3 | BN9444_RS05010 | -
FPGS_tm: TetrahydrofolateL-glutamate gamma-ligase (ADP-forming) | ATP + L-glutamate + 5,6,7,8-Tetrahydrofolate -> ADP + proton + hydrogenphosphate + Tetrahydrofolyl-[Glu](2) | cytosol | 6.3.2.17 | BN9444_RS12150 | -
FTHFL: Formate-Tetrahydrofolate Ligase | ATP + Formate + 5,6,7,8-Tetrahydrofolate -> 10-Formyltetrahydrofolate + ADP + hydrogenphosphate | cytosol | 6.3.2.17 | BN9444_RS08660 | -
FPGS7: Folylpolyglutamate Synthetase (10Fthf) | 10-Formyltetrahydrofolate + ATP + 4 L-glutamate -> 10-formyltetrahydrofolate-[Glu](5) + ADP + 3 Water + proton + hydrogenphosphate | cytosol | 6.3.2.17 | BN9444_RS12150 and BN9444_RS12150 | -
MTHFC: Methenyltetrahydrofolate Cyclohydrolase | Water + 5,10-Methenyltetrahydrofolate <-> 10-Formyltetrahydrofolate + proton | cytosol | 3.5.4.9 | BN9444_RS06295 | -
THFHL: rxn03005 | N2-Formyl-N1-(5-phospho-D-ribosyl)glycinamide + 2 proton + 5,6,7,8-Tetrahydrofolate <-> N1-(5-Phospho-D-ribosyl)glycinamide + Water + 5,10-Methenyltetrahydrofolate | cytosol | - | purN [BN9444_RS05160] | -
FOMETR: aminomethyltransferase | 5-formyltetrahydrofolate(2-) + proton <-> Water + 5,10-Methenyltetrahydrofolate | cytosol | - | glyA [BN9444_RS06600] | -
MTHFD: Methylenetetrahydrofolate Dehydrogenase (NADP) | 5,10-Methylenetetrahydrofolate + Nicotinamide adenine dinucleotide phosphate <-> 5,10-Methenyltetrahydrofolate + Nicotinamide adenine dinucleotide phosphate - reduced | cytosol | 1.5.1.5 | BN9444_RS06295 | -
FOLD3: dihydropteroate synthase | 2-Amino-4-hydroxy-6-hydroxymethyl-7,8-dihydropteridine diphosphate + 4-Aminobenzoate -> Dihydropteroate + Diphosphate | cytosol | 2.5.1.15 | folP [BN9444_RS00630] or folK [BN9444_RS00620] | -
AKP1: alkaline phosphatase (Dihydroneopterin) | 7,8-dihydroneopterin 3-triphosphate(4-) + 3 Water -> Dihydroneopterin + 2 proton + 3 hydrogenphosphate | cytosol | 3.1.3.1 | (BN9444_RS13435 or BN9444_RS10830) or BN9444_RS04875 | -
DHNPA: dihydroneopterin aldolase | Dihydroneopterin -> 2-Amino-4-hydroxy-6-hydroxymethyl-7,8-dihydropteridine + glycolaldehyde | cytosol | 4.1.2.25 | folB [BN9444_RS00625] | -
HPPK: 2-amino-4-hydroxy-6-hydroxymethyldihydropteridine diphosphokinase | 2-Amino-4-hydroxy-6-hydroxymethyl-7,8-dihydropteridine + ATP -> 2-Amino-4-hydroxy-6-hydroxymethyl-7,8-dihydropteridine diphosphate + AMP + proton | cytosol | 2.7.6.3 | folK [BN9444_RS00620] | -
FTHFCL: 5-Formethyltetrahydrofolate Cyclo-Ligase | 5-formyltetrahydrofolate(2-) + ATP -> ADP + 5,10-Methenyltetrahydrofolate + hydrogenphosphate | cytosol | 6.3.3.2 | BN9444_RS05305 | -
METFR: methylenetetrahydrofolate reductase NADPH2 | 5-Methyltetrahydrofolate + Nicotinamide adenine dinucleotide phosphate <-> 2 proton + 5,10-Methylenetetrahydrofolate + Nicotinamide adenine dinucleotide phosphate - reduced | cytosol | 1.5.1.20 | BN9444_RS03585 | -
r0120: GTP 7, 8-8, 9-Dihydrolase | GTP + Water -> Formamidopyrimidine nucleoside triphosphate | cytosol | 3.5.4.16 | folE [BN9444_RS00635] | -
r0775: Formamidopyrimidine Nucleoside Triphosphate 7, 8-8, 9-Dihydrolase | Formamidopyrimidine nucleoside triphosphate + Water -> 2,5-Diaminopyrimidine nucleoside triphosphate + Formate + proton | cytosol | 3.5.4.16 | folE [BN9444_RS00635] | -
r0777: GTP 7, 8-8, 9-Dihydrolase | 2,5-Diaminopyrimidine nucleoside triphosphate -> 2,5-Diamino-6-(5-triphosphoryl-3,4-trihydroxy-2-oxopentyl)- amino-4-oxopyrimidine | cytosol | 3.5.4.16 | folE [BN9444_RS00635] | -
r0708: 2-Amino-4-Hydroxy-6- (Erythro-1, 2, 3-Trihydroxypropyl) Dihydropteridine Triphosphate 7, 8-8, 9-Dihydrolase | 7,8-dihydroneopterin 3-triphosphate(4-) + Water -> 2,5-Diamino-6-(5-triphosphoryl-3,4-trihydroxy-2-oxopentyl)- amino-4-oxopyrimidine | cytosol | 3.5.4.16 | folE [BN9444_RS00635] or (BN9444_RS13710 or BN9444_RS13345) | -